# Inflammatory mediator regulation of TRP channels - Chionomys nivalis (European snow vole)
KEGG pathway cnl04750
Organism: Chionomys nivalis (European snow vole) (Eukaryotes > Animals > Mammals > Rodents)
Projected from a reference pathway through KEGG orthologs, so not all of it need apply to this organism.
Only part of this genome's gene assignments is listed here.
Class: Organismal Systems > Sensory system

Interactions and regulation (reference wiring, genes placed by orthology)
Prostaglandin E2 activates Ptger2/Ptger4.
Ptger2/Ptger4 activates 130881613 [GNAS].
130881613 [GNAS] activates Adcy1 group (Adcy1, Adcy2, Adcy3, Adcy4, Adcy5, Adcy6, Adcy7, Adcy8, Adcy9).
Adcy1 group activates 3',5'-Cyclic AMP.
3',5'-Cyclic AMP activates Prkaca/Prkacb.
Prkaca/Prkacb activates Trpv1 by phosphorylation.
Prkaca/Prkacb indirectly activates Trpv4.
Prkaca/Prkacb indirectly inhibits Trpm8.
Serotonin activates Htr2c/Htr2b/Htr2a.
Htr2c/Htr2b/Htr2a activates 130879335 [GNAQ].
130879335 [GNAQ] activates Pla2g4a group (Pla2g4a, Pla2g4f, Pla2g4b, Pla2g4e, Pla2g4d, Pla2g6) and Plcb3 group (Plcb3, Plcb4, Plcb1, Plcb2).
Pla2g4a group activates Arachidonate.
Plcb3 group activates D-myo-Inositol 1,4,5-trisphosphate and Diacylglycerol.
D-myo-Inositol 1,4,5-trisphosphate activates Itpr1/Itpr2.
Diacylglycerol activates Prkce.
Prkce activates Ppp1cc/Ppp1ca/Ppp1cb and Trpv1.
Ppp1cc/Ppp1ca/Ppp1cb inhibits Trpm8 by dephosphorylation.
Bdkrb1/Bdkrb2 activates 130879335 [GNAQ].
Pla2g4a group activates Arachidonate/(5Z,7E,9E,14Z,17Z)-Icosapentaenoate and Lysophospholipid.
Arachidonate/(5Z,7E,9E,14Z,17Z)-Icosapentaenoate inhibits Trpm8.
Lysophospholipid activates Trpm8.
5,6-EET/8,9-EET activates Trpv4.
Diacylglycerol activates Prkca group (Prkca, Prkcb, Prkcg, Prkcd, Prkce, Prkcq).
Prkca group activates Trpv4 by phosphorylation.
Histamine activates Hrh1.
Hrh1 activates 130879335 [GNAQ].
ATP activates P2ry2.
P2ry2 activates 130879335 [GNAQ].
Calcium cation activates Prkce.
12(S)-HPETE activates Trpv1.
H+ activates Trpv1 and Asic1/Asic2/Asic5.
Calcium cation activates Trpv1 and 130873132 [CALM].
130873132 [CALM] activates Camk2b group (Camk2b, Camk2g, Camk2a, Camk2d).
Camk2b group activates Trpv1 by phosphorylation.
Capsaicin activates Trpv1.
12(S)-HPETE/15(S)-HPETE/5(S)-HETE activates Trpv1.
Phorbol activates Trpv4.
Il1b activates Il1r1/Il1rap.
Il1r1/Il1rap indirectly activates Map2k3/Map2k6.
Map2k3/Map2k6 activates Mapk12 group (Mapk12, Mapk11, Mapk14, Mapk13, Mapk8, Mapk10, Mapk9).
Mapk12 group indirectly activates Trpv1.
Resiniferatoxin activates Trpv1.
N-Arachidonyldopamine activates Trpv1.
Anandamide activates Trpv1.
Ethanol activates Trpv1.
(-)-Menthol activates Trpm8.
Icilin activates Trpm8.
1,8-Cineole activates Trpm8.
Ngf activates Ntrk1.
Ntrk1 activates Plcg1/Plcg2 and Pik3ca group (Pik3ca, Pik3cb, Pik3cd, Pik3r2, Pik3r3, Pik3r1).
Pik3ca group activates Prkcd.
Prkcd activates Src.
Src activates Trpv1 by phosphorylation.
Trpv1 indirectly activates Trpv1.
Plcg1/Plcg2 activates Diacylglycerol and D-myo-Inositol 1,4,5-trisphosphate.
Prkce activates Trpv1 by phosphorylation.

Genes
Pik3ca (130865845): phosphatidylinositol-4,5-bisphosphate 3-kinase catalytic subunit alpha/beta/delta [K00922; EC 2.7.1.153]
Pik3cb (130873443): phosphatidylinositol-4,5-bisphosphate 3-kinase catalytic subunit alpha/beta/delta [K00922; EC 2.7.1.153]
Pik3cd (130883854): phosphatidylinositol-4,5-bisphosphate 3-kinase catalytic subunit alpha/beta/delta [K00922; EC 2.7.1.153]
Plcg1 (130881242): phosphatidylinositol phospholipase C, gamma-1 [K01116; EC 3.1.4.11]
130873132: calmodulin-1-like [K02183]
Ngf (130889971): nerve growth factor, beta [K02582]
Pik3r2 (130862594): phosphoinositide-3-kinase regulatory subunit alpha/beta/delta [K02649]
Pik3r3 (130883455): phosphoinositide-3-kinase regulatory subunit alpha/beta/delta [K02649]
Pik3r1 (130887180): phosphoinositide-3-kinase regulatory subunit alpha/beta/delta [K02649]
Prkca (130876971): classical protein kinase C alpha type [K02677; EC 2.7.11.13]
Ntrk1 (130889504): neurotrophic tyrosine kinase receptor type 1 [K03176; EC 2.7.10.1]
Bdkrb1 (130883168): bradykinin receptor B1 [K03915]
Bdkrb2 (130882635): bradykinin receptor B2 [K03916]
Hrh1 (130877841): histamine receptor H1 [K04149]
Htr2c (130867499): 5-hydroxytryptamine receptor 2 [K04157]
Htr2b (130869978): 5-hydroxytryptamine receptor 2 [K04157]
Htr2a (130885363): 5-hydroxytryptamine receptor 2 [K04157]
Ptger2 (130885040): prostaglandin E receptor 2 [K04259]
Ptger4 (130887330): prostaglandin E receptor 4 [K04261]
P2ry2 (130879645): P2Y purinoceptor 2 [K04269]
Prkaca (130863702): protein kinase A [K04345; EC 2.7.11.11]
Prkacb (130889394): protein kinase A [K04345; EC 2.7.11.11]
Il1r1 (130862302): interleukin 1 receptor type I [K04386]
Map2k3 (130878137): mitogen-activated protein kinase kinase 3 [K04432; EC 2.7.12.2]
Map2k6 (130877181): mitogen-activated protein kinase kinase 6 [K04433; EC 2.7.12.2]
Mapk8 (130874297): mitogen-activated protein kinase 8/9/10 (c-Jun N-terminal kinase) [K04440; EC 2.7.11.24]
Mapk10 (130875479): mitogen-activated protein kinase 8/9/10 (c-Jun N-terminal kinase) [K04440; EC 2.7.11.24]
Mapk9 (130876768): mitogen-activated protein kinase 8/9/10 (c-Jun N-terminal kinase) [K04440; EC 2.7.11.24]
Mapk12 (130888470): p38 MAP kinase [K04441; EC 2.7.11.24]
Mapk11 (130888694): p38 MAP kinase [K04441; EC 2.7.11.24]
Mapk14 (130890476): p38 MAP kinase [K04441; EC 2.7.11.24]
Mapk13 (130890636): p38 MAP kinase [K04441; EC 2.7.11.24]
Camk2b (130875433): calcium/calmodulin-dependent protein kinase (CaM kinase) II [K04515; EC 2.7.11.17]
Camk2g (130884638): calcium/calmodulin-dependent protein kinase (CaM kinase) II [K04515; EC 2.7.11.17]
Camk2a (130886462): calcium/calmodulin-dependent protein kinase (CaM kinase) II [K04515; EC 2.7.11.17]
Camk2d (130889692): calcium/calmodulin-dependent protein kinase (CaM kinase) II [K04515; EC 2.7.11.17]
Il1b (130881861): interleukin 1 beta [K04519]
130881613: guanine nucleotide-binding protein G(s) subunit alpha [K04632]
130879335: guanine nucleotide-binding protein G(q) subunit alpha [K04634]
Il1rap (130871035): interleukin 1 receptor accessory protein [K04723]
Asic2 (130877527): acid-sensing ion channel 2 [K04828]
Asic1 (130889021): acid-sensing ion channel 1 [K04829]
Asic5 (130866096): acid-sensing ion channel 5 [K04832]
Itpr1 (130869356): inositol 1,4,5-triphosphate receptor type 1 [K04958]
Itpr2 (130888731): inositol 1,4,5-triphosphate receptor type 2 [K04959]
Trpv4 (130871448): transient receptor potential cation channel subfamily V member 4 [K04973]
Trpm8 (130869545): transient receptor potential cation channel subfamily M member 8 [K04983]
Trpv1 (130878134): transient receptor potential cation channel subfamily V member 1 [K05222]
Igf1 (130866422): insulin-like growth factor 1 [K05459]
Src (130881201): tyrosine-protein kinase Src [K05704; EC 2.7.10.2]
Plcb3 (130879697): phosphatidylinositol phospholipase C, beta [K05858; EC 3.1.4.11]
Plcb4 (130881153): phosphatidylinositol phospholipase C, beta [K05858; EC 3.1.4.11]
Plcb1 (130881178): phosphatidylinositol phospholipase C, beta [K05858; EC 3.1.4.11]
Plcb2 (130881701): phosphatidylinositol phospholipase C, beta [K05858; EC 3.1.4.11]
Plcg2 (130863547): phosphatidylinositol phospholipase C, gamma-2 [K05859; EC 3.1.4.11]
Prkcd (130874379): novel protein kinase C delta type [K06068; EC 2.7.11.13]
Ppp1cc (130871236): serine/threonine-protein phosphatase PP1 catalytic subunit [K06269; EC 3.1.3.16]
Ppp1ca (130880331): serine/threonine-protein phosphatase PP1 catalytic subunit [K06269; EC 3.1.3.16]
Ppp1cb (130881747): serine/threonine-protein phosphatase PP1 catalytic subunit [K06269; EC 3.1.3.16]
Adcy1 (130875491): adenylate cyclase 1 [K08041; EC 4.6.1.1]
Adcy2 (130887307): adenylate cyclase 2 [K08042; EC 4.6.1.1]
Adcy3 (130873203): adenylate cyclase 3 [K08043; EC 4.6.1.1]
Adcy4 (130885219): adenylate cyclase 4 [K08044; EC 4.6.1.1]
Adcy5 (130871078): adenylate cyclase 5 [K08045; EC 4.6.1.1]
Adcy6 (130888520): adenylate cyclase 6 [K08046; EC 4.6.1.1]
Adcy7 (130863342): adenylate cyclase 7 [K08047; EC 4.6.1.1]
Adcy8 (130888580): adenylate cyclase 8 [K08048; EC 4.6.1.1]
Adcy9 (130876878): adenylate cyclase 9 [K08049; EC 4.6.1.1]
Pla2g4a (130874535): cytosolic phospholipase A2 [K16342; EC 3.1.1.4]
Pla2g4f (130880991): cytosolic phospholipase A2 [K16342; EC 3.1.1.4]
Pla2g4b (130880993): cytosolic phospholipase A2 [K16342; EC 3.1.1.4]
Pla2g4e (130881750): cytosolic phospholipase A2 [K16342; EC 3.1.1.4]
Pla2g4d (130881823): cytosolic phospholipase A2 [K16342; EC 3.1.1.4]
Pla2g6 (130888958): calcium-independent phospholipase A2 [K16343; EC 3.1.1.4]
Prkce (130869922): novel protein kinase C epsilon type [K18050; EC 2.7.11.13]
Prkcq (130886117): novel protein kinase C theta type [K18052; EC 2.7.11.13]
Prkcb (130879156): classical protein kinase C beta type [K19662; EC 2.7.11.13]
Prkcg (130869888): classical protein kinase C gamma type [K19663; EC 2.7.11.13]
